A KEGG organism pathway
Organism: Microbacterium arborescens (Prokaryotes > Bacteria > Actinomycetota > Microbacterium)
Derived from the reference map by orthology, which does not show that the pathway is active here.

[Reaction sequence 1]
1. D-Glucose 1-phosphate => dTDP-glucose. dTTP + D-Glucose 1-phosphate <=> Diphosphate + dTDP-glucose (R02328, EC 2.7.7.24). Catalysed by glucose-1-phosphate thymidylyltransferase: rfbA (QUC20_12150).
2. dTDP-glucose => dTDP-4-oxo-6-deoxy-D-glucose. dTDP-glucose <=> dTDP-4-oxo-6-deoxy-D-glucose + H2O (R06513, EC 4.2.1.46). Catalysed by dTDP-glucose 4,6-dehydratase: rfbB (QUC20_12155).
3. dTDP-4-oxo-6-deoxy-D-glucose <=> dTDP-4-dehydro-beta-L-rhamnose (R06514, EC 5.1.3.13). Catalysed by dTDP-4-dehydrorhamnose 3,5-epimerase/reductase: QUC20_12160.
4. dTDP-4-dehydro-beta-L-rhamnose => dTDP-L-rhamnose. dTDP-L-rhamnose + NADP+ <=> dTDP-4-dehydro-beta-L-rhamnose + NADPH + H+ (R02777, EC 1.1.1.133). Catalysed by dTDP-4-dehydrorhamnose 3,5-epimerase/reductase: QUC20_12160.

[Reaction sequence 2]
1. D-Fructose 6-phosphate => D-Mannose 6-phosphate. D-Mannose 6-phosphate <=> D-Fructose 6-phosphate (R00772, EC 5.3.1.8). Catalysed by mannose-6-phosphate isomerase: manA (QUC20_11990).
2. D-Mannose 6-phosphate <=> D-Mannose 1-phosphate (R01818, EC 5.4.2.8). Catalysed by phosphomannomutase: QUC20_12265.
3. D-Mannose 1-phosphate <=> GDP-mannose. GTP + D-Mannose 1-phosphate <=> Diphosphate + GDP-mannose (R00885, EC 2.7.7.13). Catalysed by mannose-1-phosphate guanylyltransferase: QUC20_12355.
4. GDP-mannose => GDP-4-dehydro-6-deoxy-D-mannose. GDP-mannose <=> GDP-4-dehydro-6-deoxy-D-mannose + H2O (R00888, EC 4.2.1.47). Catalysed by GDPmannose 4,6-dehydratase: gmd (QUC20_13290).
5. GDP-4-dehydro-6-deoxy-D-mannose => GDP-4-amino-4,6-dideoxy-alpha-D-mannose. GDP-4-amino-4,6-dideoxy-alpha-D-mannose + 2-Oxoglutarate <=> GDP-4-dehydro-6-deoxy-D-mannose + L-Glutamate (R10460, EC 2.6.1.102). Catalysed by perosamine synthetase: QUC20_01015.

[Further reactions]
- UDP-glucose => UDP-glucuronate. UDP-glucose + H2O + 2 NAD+ <=> UDP-glucuronate + 2 NADH + 2 H+ (R00286, EC 1.1.1.22). Catalysed by UDPglucose 6-dehydrogenase: QUC20_13730.
- UDP-2-acetamido-3-amino-2,3-dideoxy-alpha-D-glucuronate => UDP-2,3-diacetamido-2,3-dideoxy-alpha-D-glucuronate. Acetyl-CoA + UDP-2-acetamido-3-amino-2,3-dideoxy-alpha-D-glucuronate <=> CoA + UDP-2,3-diacetamido-2,3-dideoxy-alpha-D-glucuronate (R10100, EC 2.3.1.201). Catalysed by UDP-2-acetamido-3-amino-2,3-dideoxy-glucuronate N-acetyltransferase: QUC20_12045.
- GDP-4-dehydro-6-deoxy-D-mannose => GDP-L-fucose. GDP-L-fucose + NADP+ <=> GDP-4-dehydro-6-deoxy-D-mannose + NADPH + H+ (R05692, EC 1.1.1.271). Catalysed by GDP-L-fucose synthase: QUC20_13295.
- UDP-N-acetyl-alpha-D-glucosamine <=> UDP-N-acetyl-D-mannosamine (R00420, EC 5.1.3.14). Catalysed by UDP-N-acetylglucosamine 2-epimerase (non-hydrolysing): QUC20_12055.
- D-Glucose 1-phosphate <=> UDP-glucose. UTP + D-Glucose 1-phosphate <=> Diphosphate + UDP-glucose (R00289, EC 2.7.7.9). Catalysed by UTP--glucose-1-phosphate uridylyltransferase: galU (QUC20_09905).
- N-Acetyl-alpha-D-glucosamine 1-phosphate => UDP-N-acetyl-alpha-D-glucosamine. UTP + N-Acetyl-alpha-D-glucosamine 1-phosphate <=> Diphosphate + UDP-N-acetyl-alpha-D-glucosamine (R00416, EC 2.7.7.23). Catalysed by bifunctional UDP-N-acetylglucosamine pyrophosphorylase / glucosamine-1-phosphate N-acetyltransferase: glmU (QUC20_09405).

[Other genes on the map]
- galE (QUC20_02540): UDP-glucose 4-epimerase GalE [K01784; EC 5.1.3.2]
- glf (QUC20_12065): UDP-galactopyranose mutase [K01854; EC 5.4.99.9]

This pathway is O-Antigen nucleotide sugar biosynthesis - Microbacterium arborescens.
KEGG pathway mark00541
Class: Metabolism > Glycan biosynthesis and metabolism

[Modules complete in this genome]
- dTDP-L-Rha biosynthesis, Glc-1P => dTDP-L-Rha (M00793)
- GDP-L-Fuc biosynthesis, GDP-Man => GDP-L-Fuc (M01016)
- GDP-D-Rha4N biosynthesis, Fru-6P => GDP-D-Rha4N (M01006)
